Organism: Triticum spelta subsp. spelta

Inferred computationally, by protein orthology, from the curated rice pathway; names of forms and residue numbers follow that pathway's proteins.

Steps (the source gives no order):

1. (22alpha)-hydroxy-campest-4-en-3-one+NADPH->(22alpha)-hydroxy-5alpha-campestan-3-one+NADP+
Reaction: (22alpha)-hydroxy-campest-4-en-3-one + NADPH + H+ => (22alpha)-hydroxy-5alpha-campestan-3-one + NADP+
Compartment: cytosol
Enzyme or catalyst: 3-oxo-5-alpha-steroid 4-dehydrogenase, 3-oxo-5-alpha-steroid 4-dehydrogenase activity (EC 1.3.99.5)
Where:
  (22alpha)-hydroxy-campest-4-en-3-one = (22S)-22-hydroxycampest-4-en-3-one
  (22alpha)-hydroxy-5alpha-campestan-3-one = (5alpha,22S,24R)-22-hydroxyergostan-3-one
  3-oxo-5-alpha-steroid 4-dehydrogenase = any of Homologues of 3-oxo-5-alpha-steroid 4-dehydrogenase (LOC_OS01G63260.1), Homologues of 3-oxo-5-alpha-steroid 4-dehydrogenase (LOC_OS01G05670.1), Homologues of 3-oxo-5-alpha-steroid 4-dehydrogenase (LOC_OS04G48750.1), Homologues of 3-oxo-5-alpha-steroid 4-dehydrogenase (LOC_OS07G06800.1)
  Homologues of 3-oxo-5-alpha-steroid 4-dehydrogenase (LOC_OS01G63260.1) = any of TraesTSP3D01G389000, TraesTSP3B01G431000, TraesTSP3A01G389800
  Homologues of 3-oxo-5-alpha-steroid 4-dehydrogenase (LOC_OS01G05670.1) = any of TraesTSP3D01G087800, TraesTSP3A01G080600, TraesTSP3B01G106500
  Homologues of 3-oxo-5-alpha-steroid 4-dehydrogenase (LOC_OS04G48750.1) = any of TraesTSP2B01G452400, TraesTSP2A01G427100, TraesTSP2D01G429400
  Homologues of 3-oxo-5-alpha-steroid 4-dehydrogenase (LOC_OS07G06800.1) = any of TraesTSP2A01G124100, TraesTSP2B01G302800, TraesTSP2D01G132200, TraesTSP2D01G278900

2. campest-4-en-3-one+NADPH->(5alpha)-campestan-3-one+NADP+
Reaction: campest-4-en-3-one + NADPH + H+ => (5alpha)-campestan-3-one + NADP+
Compartment: cytosol
Enzyme or catalyst: Homologues of 3-oxo-5-alpha-steroid 4-dehydrogenase (LOC_OS01G63260.1), oxidoreductase activity, acting on the CH-CH group of donors, NAD or NADP as acceptor (EC 1.3.1)

Members (13): TraesTSP2A01G124100, TraesTSP2A01G427100, TraesTSP2B01G302800, TraesTSP2B01G452400, TraesTSP2D01G132200, TraesTSP2D01G278900, TraesTSP2D01G429400, TraesTSP3A01G080600, TraesTSP3A01G389800, TraesTSP3B01G106500, TraesTSP3B01G431000, TraesTSP3D01G087800, TraesTSP3D01G389000

Name of the pathway: Brassinosteroid biosynthesis II
Plant Reactome R-TSP-1119456; GO: brassinosteroid biosynthetic process (GO:0016132)

Parent pathway: Hormone signaling, transport, and metabolism